Glycine biosynthesis in Jiangella aurantiaca

Class: Amino-acid biosynthesis. Proteins placed by automatic annotation (unreviewed entries).

Sub-pathway: glycine from L-serine
Step 1 of 1: glycine hydroxymethyltransferase (EC 2.1.2.1). Genes: glyA (E1262_26045, A0A4R5A3F6)
  (6R)-5,10-methylene-5,6,7,8-tetrahydrofolate + glycine + H2O = (6S)-5,6,7,8-tetrahydrofolate + L-serine [RHEA:15481]
